Organism: Micromonas commoda
Source: MapMan bin assignment (PLAZA 5.0)

Subgroup 1 (1):
MCO07G720

MapMan bin: Lipid metabolism > lipid degradation > phospholipase activities > phospholipase A2 activities
Identifier: 5.7.2.2
Parent bin: Lipid metabolism > lipid degradation > phospholipase activities
Child terms with annotated genes: Lipid metabolism > lipid degradation > phospholipase activities > phospholipase A2 activities > phospholipase A2 (pPLA2-I) (1)
